One subsystem of EMBL GEMs Beijerinckia indica subsp indica ATCC 9039, a genome-scale metabolic model of Beijerinckia indica subsp indica ATCC 9039: 6 reactions and 7 genes.
The model file names no subsystems; reactions are grouped by the subsystem or pathway that their identifiers have in BiGG, VMH, KEGG or MetaCyc, so a group may be only a fragment of its pathway.

- NAD+ + R R 2 3 Butanediol <=> H+ + NADH + R Acetoin in the cytosol. R R  butanediol dehydrogenase (EC 1.1.1.4), encoded by WP_012385190.1.
- NAD+ + R Acetoin => H+ + NADH + Diacetyl in the cytosol. Acetoin dehydrogenase (EC 1.1.1.303), encoded by WP_012383370.1.
- NADP+ + R Acetoin => H+ + NADPH + Diacetyl in the cytosol. Acetoin dehydrogenase, encoded by WP_012383370.1.
- ATP + Butyrate (n-C4:0) => ADP + Butanoyl phosphate in the cytosol. Butyrate kinase (EC 2.7.2.7), no gene assigned.
- Butanoyl-CoA + Phosphate <=> CoA + Butanoyl phosphate in the cytosol. Phosphate butyryltransferase (EC 2.3.1.19), encoded by WP_012383214.1.
- CO2 + H2O <=> H+ + Bicarbonate in the cytosol. HCO3 equilibration reaction (EC 4.2.1.1), encoded by WP_012383620.1 or WP_012384186.1 or WP_012384872.1 or WP_012384982.1 (can also be spontaneous).

Subsystem: Butanoate metabolism